Organism: Paracoccus tibetensis. Proteins placed by automatic annotation (unreviewed entries).

Member: thymidylate synthase (FAD) (EC 2.1.1.148). Genes: thyX (SAMN05660710_00826, A0A1G5DIR2)
  dUMP + (6R)-5,10-methylene-5,6,7,8-tetrahydrofolate + NADPH + H(+) = dTMP + (6S)-5,6,7,8-tetrahydrofolate + NADP(+) [RHEA:29043]

Pathway: dTTP biosynthesis (pyrimidine metabolism) in Paracoccus tibetensis.
